# GRMZM2G108959 targets

Organism: Zea mays
Source: PlantRegMap
Method: promoter scan with the factor's binding motif, no further support

Genes with the motif in their promoter (679):
AC152495.1_FG011, AC155377.1_FG001, AC159612.1_FG007, AC177850.2_FG005, AC177897.2_FG022, AC184836.3_FG002, AC186287.7_FG005, AC188831.3_FG005, AC191575.2_FG001, AC193625.3_FG008, AC194206.3_FG005, AC194592.2_FG001, AC194898.3_FG003, AC195342.3_FG002, AC196035.3_FG002, AC196488.3_FG007, AC197029.3_FG003, AC197377.3_FG004, AC197577.2_FG002, AC198901.4_FG004, AC198995.3_FG003, AC202864.3_FG002, AC203244.4_FG001, AC203972.3_FG001, AC205165.3_FG002,
AC205175.3_FG002, AC206285.3_FG003, AC206968.3_FG003, AC206999.1_FG002, AC207019.3_FG003, AC207206.3_FG001, AC207533.2_FG002, AC207732.3_FG010, AC207888.3_FG009, AC209364.3_FG004, AC210595.3_FG004, AC211328.3_FG003, AC213654.3_FG001, AC214287.3_FG005, AC214523.3_FG002, AC214543.3_FG001, AC214648.3_FG001, AC217358.3_FG011, AC217577.1_FG003, AC220924.2_FG004, AC226225.1_FG004, AC231747.1_FG001, CNR5, eIF4E1, GRMZM2G000353,
GRMZM2G001938, GRMZM2G002765, GRMZM2G003992, GRMZM2G004215, GRMZM2G006644, GRMZM2G006673, GRMZM2G006948, GRMZM2G007195, GRMZM2G007489, GRMZM2G007734, GRMZM2G007736, GRMZM2G008060, GRMZM2G008209, GRMZM2G008539, GRMZM2G009465, GRMZM2G010154, GRMZM2G010640, GRMZM2G010861, GRMZM2G011394, GRMZM2G011553, GRMZM2G011608, GRMZM2G011784, GRMZM2G011800, GRMZM2G012174, GRMZM2G012453,
GRMZM2G013357, GRMZM2G013650, GRMZM2G014934, GRMZM2G014951, GRMZM2G015361, GRMZM2G015708, GRMZM2G016330, GRMZM2G016817, GRMZM2G016855, GRMZM2G016941, GRMZM2G017400, GRMZM2G018103, GRMZM2G019173, GRMZM2G019373, GRMZM2G020100, GRMZM2G020191, GRMZM2G021223, GRMZM2G021331, GRMZM2G022311, GRMZM2G022403, GRMZM2G022453, GRMZM2G022662, GRMZM2G022777, GRMZM2G023059, GRMZM2G023444,
GRMZM2G023999, GRMZM2G024527, GRMZM2G024992, GRMZM2G025002, GRMZM2G025227, GRMZM2G027347, GRMZM2G027393, GRMZM2G027638, GRMZM2G028219, GRMZM2G028369, GRMZM2G028643, GRMZM2G028870, GRMZM2G028900, GRMZM2G028910, GRMZM2G030165, GRMZM2G030384, GRMZM2G030772, GRMZM2G031876, GRMZM2G032095, GRMZM2G032751, GRMZM2G032887, GRMZM2G033230, GRMZM2G034804, GRMZM2G035749, GRMZM2G035849,
GRMZM2G037931, GRMZM2G038032, GRMZM2G038050, GRMZM2G038335, GRMZM2G039362, GRMZM2G040477, GRMZM2G040548, GRMZM2G040843, GRMZM2G041876, GRMZM2G041881, GRMZM2G041991, GRMZM2G042118, GRMZM2G042715, GRMZM2G043109, GRMZM2G043115, GRMZM2G043602, GRMZM2G043955, GRMZM2G044382, GRMZM2G044423, GRMZM2G044448, GRMZM2G044659, GRMZM2G044862, GRMZM2G045005, GRMZM2G045154, GRMZM2G045268,
GRMZM2G045462, GRMZM2G045638, GRMZM2G047372, GRMZM2G047788, GRMZM2G048430, GRMZM2G050166, GRMZM2G050273, GRMZM2G050412, GRMZM2G050693, GRMZM2G051059, GRMZM2G051921, GRMZM2G052696, GRMZM2G053980, GRMZM2G054109, GRMZM2G054136, GRMZM2G055785, GRMZM2G056014, GRMZM2G056431, GRMZM2G057402, GRMZM2G057753, GRMZM2G057789, GRMZM2G059010, GRMZM2G060464, GRMZM2G060949, GRMZM2G061118,
GRMZM2G061143, GRMZM2G061876, GRMZM2G062045, GRMZM2G062555, GRMZM2G062613, GRMZM2G063060, GRMZM2G063792, GRMZM2G064015, GRMZM2G064328, GRMZM2G064852, GRMZM2G065438, GRMZM2G066840, GRMZM2G067028, GRMZM2G067530, GRMZM2G067601, GRMZM2G068239, GRMZM2G068590, GRMZM2G069726, GRMZM2G069886, GRMZM2G070054, GRMZM2G070343, GRMZM2G072435, GRMZM2G073049, GRMZM2G073310, GRMZM2G073465,
GRMZM2G073814, GRMZM2G074743, GRMZM2G075294, GRMZM2G076329, GRMZM2G076415, GRMZM2G077183, GRMZM2G077776, GRMZM2G077836, GRMZM2G078178, GRMZM2G078648, GRMZM2G079098, GRMZM2G079746, GRMZM2G079768, GRMZM2G080001, GRMZM2G080139, GRMZM2G080247, GRMZM2G080519, GRMZM2G080912, GRMZM2G081114, GRMZM2G081151, GRMZM2G081500, GRMZM2G082390, GRMZM2G082809, GRMZM2G082959, GRMZM2G083150,
GRMZM2G083847, GRMZM2G084192, GRMZM2G084491, GRMZM2G084547, GRMZM2G084935, GRMZM2G085573, GRMZM2G085825, GRMZM2G086242, GRMZM2G086656, GRMZM2G087728, GRMZM2G088235, GRMZM2G089001, GRMZM2G089017, GRMZM2G089092, GRMZM2G089454, GRMZM2G090190, GRMZM2G090279, GRMZM2G090422, GRMZM2G091235, GRMZM2G091316, GRMZM2G093436, GRMZM2G093451, GRMZM2G093479, GRMZM2G093501, GRMZM2G094742,
GRMZM2G095126, GRMZM2G095337, GRMZM2G095931, GRMZM2G095982, GRMZM2G096020, GRMZM2G096106, GRMZM2G096241, GRMZM2G096464, GRMZM2G096713, GRMZM2G096783, GRMZM2G097085, GRMZM2G097182, GRMZM2G097750, GRMZM2G098203, GRMZM2G098603, GRMZM2G098676, GRMZM2G099334, GRMZM2G099740, GRMZM2G100102, GRMZM2G100248, GRMZM2G100714, GRMZM2G101958, GRMZM2G102075, GRMZM2G102601, GRMZM2G102903,
GRMZM2G102915, GRMZM2G102959, GRMZM2G103897, GRMZM2G103939, GRMZM2G104199, GRMZM2G105335, GRMZM2G105531, GRMZM2G106393, GRMZM2G106590, GRMZM2G108480, GRMZM2G108871, GRMZM2G109286, GRMZM2G109299, GRMZM2G109977, GRMZM2G110626, GRMZM2G111304, GRMZM2G113139, GRMZM2G113408, GRMZM2G113866, GRMZM2G115152, GRMZM2G115182, GRMZM2G115190, GRMZM2G116335, GRMZM2G116426, GRMZM2G117153,
GRMZM2G117439, GRMZM2G117507, GRMZM2G117854, GRMZM2G119998, GRMZM2G120076, GRMZM2G120794, GRMZM2G121957, GRMZM2G122045, GRMZM2G122488, GRMZM2G122954, GRMZM2G124203, GRMZM2G124357, GRMZM2G125494, GRMZM2G125947, GRMZM2G127412, GRMZM2G127431, GRMZM2G128057, GRMZM2G128434, GRMZM2G128740, GRMZM2G130278, GRMZM2G131836, GRMZM2G132093, GRMZM2G132506, GRMZM2G132531, GRMZM2G132994,
GRMZM2G133018, GRMZM2G133097, GRMZM2G133588, GRMZM2G133738, GRMZM2G133844, GRMZM2G133885, GRMZM2G134476, GRMZM2G135095, GRMZM2G135526, GRMZM2G135588, GRMZM2G135664, GRMZM2G138003, GRMZM2G138097, GRMZM2G138526, GRMZM2G138731, GRMZM2G139041, GRMZM2G140033, GRMZM2G140209, GRMZM2G141776, GRMZM2G141925, GRMZM2G142743, GRMZM2G142984, GRMZM2G143075, GRMZM2G143202, GRMZM2G143745,
GRMZM2G143788, GRMZM2G144034, GRMZM2G144662, GRMZM2G144885, GRMZM2G144985, GRMZM2G145065, GRMZM2G145088, GRMZM2G145201, GRMZM2G146004, GRMZM2G148492, GRMZM2G149295, GRMZM2G149442, GRMZM2G149894, GRMZM2G150776, GRMZM2G153262, GRMZM2G153444, GRMZM2G153745, GRMZM2G153928, GRMZM2G154648, GRMZM2G154665, GRMZM2G154725, GRMZM2G154946, GRMZM2G155565, GRMZM2G157147, GRMZM2G157177,
GRMZM2G157580, GRMZM2G157616, GRMZM2G158228, GRMZM2G158544, GRMZM2G158872, GRMZM2G159166, GRMZM2G159678, GRMZM2G161658, GRMZM2G162968, GRMZM2G163157, GRMZM2G163185, GRMZM2G163426, GRMZM2G163557, GRMZM2G163671, GRMZM2G164277, GRMZM2G164358, GRMZM2G165129, GRMZM2G165308, GRMZM2G166671, GRMZM2G166782, GRMZM2G167576, GRMZM2G167809, GRMZM2G168200, GRMZM2G168252, GRMZM2G168447,
GRMZM2G169321, GRMZM2G169398, GRMZM2G169432, GRMZM2G169688, GRMZM2G170128, GRMZM2G170161, GRMZM2G170646, GRMZM2G170958, GRMZM2G171367, GRMZM2G171677, GRMZM2G172621, GRMZM2G173084, GRMZM2G173874, GRMZM2G173962, GRMZM2G174675, GRMZM2G174719, GRMZM2G175499, GRMZM2G177005, GRMZM2G177518, GRMZM2G177620, GRMZM2G177693, GRMZM2G177744, GRMZM2G177974, GRMZM2G178199, GRMZM2G179638,
GRMZM2G179984, GRMZM2G180172, GRMZM2G181453, GRMZM2G301387, GRMZM2G301797, GRMZM2G303631, GRMZM2G303661, GRMZM2G306079, GRMZM2G307561, GRMZM2G308628, GRMZM2G309025, GRMZM2G311969, GRMZM2G312078, GRMZM2G315088, GRMZM2G315431, GRMZM2G315885, GRMZM2G316136, GRMZM2G316275, GRMZM2G316322, GRMZM2G316907, GRMZM2G317487, GRMZM2G318180, GRMZM2G319074, GRMZM2G320373, GRMZM2G322001,
GRMZM2G322986, GRMZM2G323287, GRMZM2G323418, GRMZM2G324781, GRMZM2G325008, GRMZM2G325168, GRMZM2G326869, GRMZM2G327032, GRMZM2G327659, GRMZM2G329222, GRMZM2G329885, GRMZM2G330049, GRMZM2G330298, GRMZM2G331522, GRMZM2G331539, GRMZM2G331723, GRMZM2G336839, GRMZM2G338293, GRMZM2G339957, GRMZM2G340353, GRMZM2G340359, GRMZM2G343445, GRMZM2G344848, GRMZM2G345544, GRMZM2G347836,
GRMZM2G349603, GRMZM2G349665, GRMZM2G349745, GRMZM2G350800, GRMZM2G351636, GRMZM2G353659, GRMZM2G353822, GRMZM2G354604, GRMZM2G354621, GRMZM2G355600, GRMZM2G356162, GRMZM2G357124, GRMZM2G357688, GRMZM2G361847, GRMZM2G362960, GRMZM2G364901, GRMZM2G365162, GRMZM2G365319, GRMZM2G366140, GRMZM2G368482, GRMZM2G368902, GRMZM2G369607, GRMZM2G370405, GRMZM2G370999, GRMZM2G374806,
GRMZM2G376632, GRMZM2G377451, GRMZM2G378106, GRMZM2G379021, GRMZM2G382774, GRMZM2G383402, GRMZM2G383425, GRMZM2G387381, GRMZM2G389462, GRMZM2G390489, GRMZM2G392168, GRMZM2G392951, GRMZM2G396049, GRMZM2G397190, GRMZM2G397661, GRMZM2G399048, GRMZM2G399750, GRMZM2G399961, GRMZM2G400352, GRMZM2G402156, GRMZM2G402584, GRMZM2G402672, GRMZM2G402797, GRMZM2G402977, GRMZM2G403218,
GRMZM2G405368, GRMZM2G405474, GRMZM2G405567, GRMZM2G406413, GRMZM2G407825, GRMZM2G409082, GRMZM2G409970, GRMZM2G410567, GRMZM2G410644, GRMZM2G413981, GRMZM2G414899, GRMZM2G416918, GRMZM2G417222, GRMZM2G418766, GRMZM2G419542, GRMZM2G419891, GRMZM2G420181, GRMZM2G420774, GRMZM2G421231, GRMZM2G422670, GRMZM2G423538, GRMZM2G423831, GRMZM2G426224, GRMZM2G426888, GRMZM2G427106,
GRMZM2G427932, GRMZM2G428233, GRMZM2G428539, GRMZM2G433598, GRMZM2G435244, GRMZM2G436001, GRMZM2G439311, GRMZM2G439544, GRMZM2G440951, GRMZM2G445491, GRMZM2G448739, GRMZM2G450537, GRMZM2G451746, GRMZM2G452671, GRMZM2G452695, GRMZM2G453575, GRMZM2G454176, GRMZM2G454838, GRMZM2G455238, GRMZM2G455828, GRMZM2G456626, GRMZM2G457211, GRMZM2G458437, GRMZM2G460429, GRMZM2G461278,
GRMZM2G461590, GRMZM2G461593, GRMZM2G463711, GRMZM2G464580, GRMZM2G464709, GRMZM2G464976, GRMZM2G465868, GRMZM2G467348, GRMZM2G467848, GRMZM2G473111, GRMZM2G473679, GRMZM2G473906, GRMZM2G474092, GRMZM2G476175, GRMZM2G477879, GRMZM2G478665, GRMZM2G479539, GRMZM2G480516, GRMZM2G480551, GRMZM2G482935, GRMZM2G486589, GRMZM2G487778, GRMZM2G494910, GRMZM2G495613, GRMZM2G508335,
GRMZM2G523971, GRMZM2G527256, GRMZM2G528319, GRMZM2G545336, GRMZM2G549348, GRMZM2G567711, GRMZM2G567897, GRMZM2G700208, GRMZM2G700272, GRMZM2G702086, GRMZM2G702088, GRMZM2G702379, GRMZM2G702681, GRMZM2G702755, GRMZM2G703190, GRMZM2G704005, GRMZM2G704475, GRMZM5G800391, GRMZM5G802232, GRMZM5G804881, GRMZM5G805940, GRMZM5G806387, GRMZM5G807346, GRMZM5G807534, GRMZM5G811469,
GRMZM5G812874, GRMZM5G813795, GRMZM5G813809, GRMZM5G814596, GRMZM5G815955, GRMZM5G819464, GRMZM5G821139, GRMZM5G825759, GRMZM5G828783, GRMZM5G829293, GRMZM5G829597, GRMZM5G829840, GRMZM5G833299, GRMZM5G835772, GRMZM5G835985, GRMZM5G841841, GRMZM5G844243, GRMZM5G844912, GRMZM5G846811, GRMZM5G849791, GRMZM5G851215, GRMZM5G854065, GRMZM5G854571, GRMZM5G854884, GRMZM5G855401,
GRMZM5G856084, GRMZM5G857404, GRMZM5G864065, GRMZM5G868061, GRMZM5G869403, GRMZM5G870269, GRMZM5G874545, GRMZM5G875051, GRMZM5G875456, GRMZM5G878541, GRMZM5G878615, GRMZM5G881798, GRMZM5G883511, GRMZM5G886335, GRMZM5G889418, GRMZM5G889780, GRMZM5G891430, GRMZM5G891558, GRMZM5G893477, GRMZM5G893974, GRMZM5G897749, GRMZM5G899855, GRMZM6G102478, GRMZM6G202353, GRMZM6G295344,
GRMZM6G820695, HDA108, opr3, pht7

Family: MYB
